A KEGG organism pathway
Organism: Candidozyma auris (Eukaryotes > Fungi > Ascomycetes > Pichiomycetes)
Derived from the reference map by orthology, which does not show that the pathway is active here.

[Reactions]
  Phosphatidylcholine <=> Arachidonate. Phosphatidylcholine + H2O <=> 1-Acyl-sn-glycero-3-phosphocholine + Arachidonate (R01317, EC 3.1.1.4). Catalysed by TAG lipase / steryl ester hydrolase / phospholipase A2 / LPA acyltransferase: CJI96_0002466.
  Leukotriene A4 => Leukotriene B4. Leukotriene A4 + H2O <=> Leukotriene B4 (R03057, EC 3.3.2.6). Catalysed by leukotriene-A4 hydrolase: CJI96_0003493.

Name of this pathway: Arachidonic acid metabolism - Candidozyma auris
KEGG pathway caur00590
Class: Metabolism > Lipid metabolism
